One subsystem of AGORA2 Acidovorax caeni R 24608, a genome-scale metabolic model of Acidovorax caeni R 24608, version 2.01: 22 reactions and 27 genes.

reaction | equation | compartment | EC | gene rule | PMID
5-deoxyadenosine nuclosidase | 5-Deoxyadenosine + Water → 5-deoxyribose + Adenine | cytosol | - | - | -
acetylornithine transaminase | N(2)-acetyl-L-ornithine + 2-Oxoglutarate ⇌ 2-acetamido-5-oxopentanoate + L-glutamate | cytosol | 2.6.1.11 | BN2503_RS11430 | -
glutamate 5-kinase | ATP + L-glutamate → ADP + L-Glutamate 5-phosphate | cytosol | 2.7.2.11 | BN2503_RS00410 | -
Glutamate-5-semialdehyde dehydrogenase, reversible | L-Glutamate 5-phosphate + proton + Nicotinamide adenine dinucleotide phosphate - reduced ⇌ L-Glutamate 5-semialdehyde + Nicotinamide adenine dinucleotide phosphate + hydrogenphosphate | cytosol | 1.2.1.41 | BN2503_RS14715 | -
ornithine transacetylase | N(2)-acetyl-L-ornithine + L-glutamate ⇌ N-acetyl-L-glutamate(2-) + Ornithine | cytosol | 2.3.1.35 | BN2503_RS00620 | -
acetylglutamate kinase | N-acetyl-L-glutamate(2-) + ATP → N-acetyl-L-gamma-glutamyl phosphate(3-) + ADP | cytosol | 2.7.2.8 | BN2503_RS13340 | -
ornithine cyclodeaminase | Ornithine → Ammonium + L-proline | cytosol | 4.3.1.12 | BN2503_RS11560 | -
L-ProlineNADP+ 5-oxidoreductase | Nicotinamide adenine dinucleotide phosphate + L-proline ⇌ 1-Pyrroline-5-carboxylate + 2 proton + Nicotinamide adenine dinucleotide phosphate - reduced | cytosol | 1.5.1.2 | BN2503_RS19795 or BN2503_RS18030 | -
L-Proline,2-oxoglutarate:oxygen oxidoreductase (4-hydroxylating) | 2-Oxoglutarate + O2 + L-proline → trans-4-hydroxy-L-proline + Carbon dioxide + Succinate | cytosol | 1.14.11.2 | BN2503_RS09995 | -
Proline dehydrogenase (trans-4-Hydroxy-L-proline) | trans-4-hydroxy-L-proline + Flavin adenine dinucleotide oxidized ⇌ L-1-Pyrroline-3-hydroxy-5-carboxylate + Flavin adenine dinucleotide reduced + proton | cytosol | 1.5.99.8 | BN2503_RS05615 | -
L-ProlineNAD+ 5-Oxidoreductase | Nicotinamide adenine dinucleotide + L-proline → 1-Pyrroline-5-carboxylate + 2 proton + Nicotinamide adenine dinucleotide - reduced | cytosol | 1.5.1.2, 1.5.99.8 | BN2503_RS19795 or BN2503_RS18030 | -
Proline Dehydrogenase | Flavin adenine dinucleotide oxidized + L-proline → 1-Pyrroline-5-carboxylate + Flavin adenine dinucleotide reduced + proton | cytosol | 1.5.-.-, 1.5.99.8 | BN2503_RS05615 | -
Adenosylmethionine Decarboxylase | S-Adenosyl-L-methionine + proton → S-Adenosylmethioninamine + Carbon dioxide | cytosol | 4.1.1.50 | BN2503_RS18745 | -
allophanate hydrolase | Allophanate + Water + 3 proton → 2 Carbon dioxide + 2 Ammonium | cytosol | 3.5.1.54 | BN2503_RS02125 and BN2503_RS02125 | -
amidase | 4-Guanidinobutanamide + Water → 4-Guanidinobutanoate + Ammonium | cytosol | 3.5.1.4 | BN2503_RS01565 | -
amidase | Water + 2-Phenylacetamide → Ammonium + phenylacetate | cytosol | 3.5.1.4 | BN2503_RS01565 | -
amidase | Acetamide + Water → Acetate + Ammonium | cytosol | 3.5.1.4 | BN2503_RS01565 | -
amidase | Acrylamide + Water → acrylate + Ammonium | cytosol | 3.5.1.4 | BN2503_RS01565 | -
arginine decarboxylase | L-arginine + proton → agmatinium(2+) + Carbon dioxide | cytosol | 4.1.1.19 | BN2503_RS13850 | -
L-Erythro-4-Hydroxyglutamate:2-Oxoglutarate Aminotransferase | 2-Oxoglutarate + erythro-4-hydroxy-L-glutamate(1-) → 4-hydroxy-2-oxoglutarate(2-) + L-glutamate | cytosol | 2.6.1.1 | BN2503_RS00810 or BN2503_RS02550 or BN2503_RS02225 or BN2503_RS13475 or BN2503_RS01370 | -
methylthioadenosine nucleosidase | 5-Methylthioadenosine + Water → 5-Methylthio-D-ribose + Adenine | cytosol | 3.2.2.16 | BN2503_RS03255 and BN2503_RS03255 | -
urease | Water + 2 proton + Urea → Carbon dioxide + 2 Ammonium | cytosol | 3.5.1.5 | (BN2503_RS01595 and BN2503_RS01580 and BN2503_RS01590) or (BN2503_RS01605 and BN2503_RS01610 and BN2503_RS01600 and BN2503_RS01515) | -

Genes: BN2503_RS13340, BN2503_RS11430, BN2503_RS18745, BN2503_RS02125, BN2503_RS01565, BN2503_RS13850, BN2503_RS00810, BN2503_RS02550, BN2503_RS02225, BN2503_RS13475, BN2503_RS01370, BN2503_RS14715, BN2503_RS00410, BN2503_RS03255, BN2503_RS11560, BN2503_RS00620, BN2503_RS19795, BN2503_RS18030, BN2503_RS09995, BN2503_RS05615, BN2503_RS01595, BN2503_RS01580, BN2503_RS01590, BN2503_RS01605, BN2503_RS01610, BN2503_RS01600, BN2503_RS01515

Subsystem: Arginine and proline metabolism